# Pentose phosphate pathway - Exiguobacterium acetylicum
KEGG pathway eace00030
Organism: Exiguobacterium acetylicum (Prokaryotes > Bacteria > Bacilli > Exiguobacterium)
Derived from the reference map by orthology, which does not show that the pathway is active here.
Class: Metabolism > Carbohydrate metabolism

The pentose phosphate pathway is a process of glucose turnover that produces NADPH as reducing equivalents and pentoses as essential parts of nucleotides. There are two different phases in the pathway. One is irreversible oxidative phase in which glucose-6P is converted to ribulose-5P by oxidative decarboxylation, and NADPH is generated. The other is reversible non-oxidative phase in which phosphorylated sugars are interconverted to generate xylulose-5P, ribulose-5P, and ribose-5P. Phosphoribosyl pyrophosphate (PRPP) formed from ribose-5P is an activated compound used in the biosynthesis of histidine and purine/pyrimidine nucleotides. This pathway map also shows the Entner-Doudoroff pathway where 6-P-gluconate is dehydrated and then cleaved into pyruvate and glyceraldehyde-3P.

Pentose phosphate pathway, non-oxidative phase, fructose-6P => ribose-5P (module M00007, complete in this genome)
Step 1: D-Fructose 6-phosphate + D-Glyceraldehyde 3-phosphate <=> D-Erythrose 4-phosphate + D-Xylulose 5-phosphate (R01067, EC 2.2.1.1). Catalysed by transketolase: tkt (KKI46_05910).
Step 2: D-Erythrose 4-phosphate + D-Fructose 6-phosphate <=> Sedoheptulose 7-phosphate + D-Glyceraldehyde 3-phosphate. Sedoheptulose 7-phosphate + D-Glyceraldehyde 3-phosphate <=> D-Erythrose 4-phosphate + D-Fructose 6-phosphate (R08575, EC 2.2.1.2). Catalysed by transaldolase: fsa (KKI46_14775).
Step 3: Sedoheptulose 7-phosphate + D-Glyceraldehyde 3-phosphate <=> D-Ribose 5-phosphate + D-Xylulose 5-phosphate (R01641, EC 2.2.1.1). Catalysed by transketolase: tkt.
Step 4: D-Xylulose 5-phosphate <=> D-Ribulose 5-phosphate. D-Ribulose 5-phosphate <=> D-Xylulose 5-phosphate (R01529, EC 5.1.3.1). Catalysed by ribulose-phosphate 3-epimerase: KKI46_10765.
Step 5: D-Ribulose 5-phosphate <=> D-Ribose 5-phosphate. D-Ribose 5-phosphate <=> D-Ribulose 5-phosphate (R01056, EC 5.3.1.6). Catalysed by ribose 5-phosphate isomerase A: rpiA (KKI46_06135); ribose 5-phosphate isomerase B: rpiB (KKI46_14610).

Formaldehyde assimilation, ribulose monophosphate pathway (module M00345, complete in this genome)
Step 1: D-Ribulose 5-phosphate + Formaldehyde <=> D-arabino-Hex-3-ulose 6-phosphate (R05338, EC 4.1.2.43). Catalysed by 3-hexulose-6-phosphate synthase: hxlA (KKI46_12995).
Step 2: D-arabino-Hex-3-ulose 6-phosphate <=> D-Fructose 6-phosphate (R05339, EC 5.3.1.27). Catalysed by 6-phospho-3-hexuloisomerase: hxlB (KKI46_12990).
Step 3: D-Fructose 6-phosphate => D-Fructose 1,6-bisphosphate. ATP + D-Fructose 6-phosphate <=> ADP + D-Fructose 1,6-bisphosphate (R00756, EC 2.7.1.11). Catalysed by 6-phosphofructokinase 1: pfkA (KKI46_12205).
Step 4: D-Fructose 1,6-bisphosphate <=> D-Glyceraldehyde 3-phosphate. D-Fructose 1,6-bisphosphate <=> Glycerone phosphate + D-Glyceraldehyde 3-phosphate (R01068, EC 4.1.2.13). Catalysed by fructose-bisphosphate aldolase, class II: fba (KKI46_14780).

Pentose phosphate pathway (Pentose phosphate cycle) (module M00004, partly present)
Step 1: beta-D-Glucose 6-phosphate => D-Glucono-1,5-lactone 6-phosphate. Reaction R02736 or R10907. No gene is listed for this step.
Step 2: D-Glucono-1,5-lactone 6-phosphate => 6-Phospho-D-gluconate. Reaction R02035. No gene is listed for this step.
Step 3: 6-Phospho-D-gluconate => D-Ribulose 5-phosphate. 6-Phospho-D-gluconate + NADP+ <=> D-Ribulose 5-phosphate + CO2 + NADPH + H+ (R01528, EC 1.1.1.44). Catalysed by 6-phosphogluconate dehydrogenase: gnd (KKI46_16170). Alternatively: 6-Phospho-D-gluconate + NAD+ <=> D-Ribulose 5-phosphate + CO2 + NADH + H+ (R10221, EC 1.1.1.343). Catalysed by 6-phosphogluconate dehydrogenase: gnd.
Step 4: D-Ribulose 5-phosphate <=> D-Xylulose 5-phosphate. Reaction R01529 (KKI46_10765), as in step 4 of module M00007.
Step 5: From the product of step 3: D-Ribulose 5-phosphate <=> D-Ribose 5-phosphate. Reaction R01056 (rpiA, rpiB), as in step 5 of module M00007.
Step 6: D-Ribose 5-phosphate + D-Xylulose 5-phosphate <=> Sedoheptulose 7-phosphate + D-Glyceraldehyde 3-phosphate. Reaction R01641 (tkt), as in step 3 of module M00007.
Step 7: Sedoheptulose 7-phosphate + D-Glyceraldehyde 3-phosphate <=> D-Erythrose 4-phosphate + D-Fructose 6-phosphate. Reaction R08575 (fsa), as in step 2 of module M00007.
Step 8: D-Erythrose 4-phosphate + D-Xylulose 5-phosphate <=> D-Fructose 6-phosphate + D-Glyceraldehyde 3-phosphate. Reaction R01067 (tkt), as in step 1 of module M00007.
Step 9: D-Fructose 6-phosphate <=> alpha-D-Glucose 6-phosphate. alpha-D-Glucose 6-phosphate <=> D-Fructose 6-phosphate (R13199, EC 5.3.1.9). Catalysed by glucose-6-phosphate isomerase: KKI46_12580.
Step 10: alpha-D-Glucose 6-phosphate <=> beta-D-Glucose 6-phosphate (R02739, EC 5.3.1.9). Catalysed by glucose-6-phosphate isomerase: KKI46_12580.

Further reactions
D-Ribose 5-phosphate <=> 5-Phospho-alpha-D-ribose 1-diphosphate. ATP + D-Ribose 5-phosphate <=> AMP + 5-Phospho-alpha-D-ribose 1-diphosphate (R01049, EC 2.7.6.1). Catalysed by ribose-phosphate pyrophosphokinase: KKI46_00335.
D-Glyceraldehyde 3-phosphate => 3-Phospho-D-glycerate. D-Glyceraldehyde 3-phosphate + NADP+ + H2O <=> 3-Phospho-D-glycerate + NADPH + H+ (R01058, EC 1.2.1.9). Catalysed by glyceraldehyde-3-phosphate dehydrogenase (NADP+): KKI46_05335.
D-Fructose 1,6-bisphosphate => D-Fructose 6-phosphate. D-Fructose 1,6-bisphosphate + H2O <=> D-Fructose 6-phosphate + Orthophosphate (R00762, EC 3.1.3.11). Catalysed by fructose-1,6-bisphosphatase II: glpX (KKI46_12755), glpX (KKI46_14765).
alpha-D-Glucose 6-phosphate <=> beta-D-Fructose 6-phosphate (R02740, EC 5.3.1.9). Catalysed by glucose-6-phosphate isomerase: KKI46_12580.
D-Gluconic acid => 6-Phospho-D-gluconate. ATP + D-Gluconic acid <=> ADP + 6-Phospho-D-gluconate (R01737, EC 2.7.1.12). Catalysed by gluconokinase: gntK (KKI46_16160).
D-Ribose <=> D-Ribose 5-phosphate. ATP + D-Ribose <=> ADP + D-Ribose 5-phosphate (R01051, EC 2.7.1.15). Catalysed by ribokinase: rbsK (KKI46_13060).
alpha-D-Ribose 1-phosphate <=> D-Ribose 5-phosphate (R01057, EC 5.4.2.2, 5.4.2.7). Catalysed by phosphoglucomutase: KKI46_03785; phosphopentomutase: deoB (KKI46_05415).
beta-D-Glucose <=> D-Glucono-1,5-lactone. beta-D-Glucose + NAD+ <=> D-Glucono-1,5-lactone + NADH + H+ (R01520, EC 1.1.1.47). Catalysed by glucose 1-dehydrogenase: KKI46_01325.
beta-D-Glucose <=> D-Glucono-1,5-lactone. beta-D-Glucose + NADP+ <=> D-Glucono-1,5-lactone + NADPH + H+ (R01521, EC 1.1.1.47). Catalysed by glucose 1-dehydrogenase: KKI46_01325.
2-Deoxy-D-ribose 1-phosphate <=> 2-Deoxy-D-ribose 5-phosphate (R02749, EC 5.4.2.7). Catalysed by phosphopentomutase: deoB.
2-Deoxy-D-ribose 5-phosphate <=> D-Glyceraldehyde 3-phosphate. 2-Deoxy-D-ribose 5-phosphate <=> D-Glyceraldehyde 3-phosphate + Acetaldehyde (R01066, EC 4.1.2.4). Catalysed by deoxyribose-phosphate aldolase: deoC (KKI46_04350).
Deoxyribose <=> 2-Deoxy-D-ribose 5-phosphate. 2-Deoxy-D-ribose 5-phosphate + ADP <=> Deoxyribose + ATP (R02750, EC 2.7.1.15). Catalysed by ribokinase: rbsK.

Modules complete in this genome
Formaldehyde assimilation, ribulose monophosphate pathway (M00345)
PRPP biosynthesis, ribose-5P => PRPP (M00005)
Pentose phosphate pathway, non-oxidative phase, fructose-6P => ribose-5P (M00007)
Pentose phosphate pathway, archaea, fructose-6P => ribose-5P (M00580)
